Glycolate biosynthesis in Paraburkholderia bryophila

Class: Organic acid metabolism. Proteins placed by automatic annotation (unreviewed entries).

Sub-pathway: glycolate from 2-phosphoglycolate
Step 1 of 1: phosphoglycolate phosphatase (EC 3.1.3.18). Genes: GGD40_002966 (A0A7Y9WM99)
  2-phosphoglycolate + H2O = glycolate + phosphate [RHEA:14369]
